One subsystem of EMBL GEMs Corynebacterium sphenisci DSM 44792, a genome-scale metabolic model of Corynebacterium sphenisci DSM 44792: 5 reactions and 6 genes.
The model file names no subsystems; reactions are grouped by the subsystem or pathway that their identifiers have in BiGG, VMH, KEGG or MetaCyc, so a group may be only a fragment of its pathway.

1. Alanine racemase, EC 5.1.1.1
   L-Alanine ⇌ D-Alanine  (cytosol)
   Genes: WP_075691285.1

2. L-asparaginase, EC 3.5.1.38
   L-Asparagine + H2O → L-Aspartate + Ammonium  (cytosol)
   Genes: WP_075692213.1

3. Asparagine synthase (glutamine-hydrolysing), EC 6.3.5.4
   L-Aspartate + ATP + L-Glutamine + H2O → AMP + L-Asparagine + L-Glutamate + H+ + Diphosphate  (cytosol)
   Genes: WP_075692285.1

4. Aspartate transaminase, EC 2.6.1.1
   2-Oxoglutarate + L-Aspartate ⇌ L-Glutamate + Oxaloacetate  (cytosol)
   Genes: WP_075694013.1 or WP_075694046.1

5. L-aspartase, EC 4.3.1.1
   L-Aspartate → Fumarate + Ammonium  (cytosol)
   Genes: WP_075692022.1

Genes: WP_075691285.1, WP_075692213.1, WP_075692285.1, WP_075692022.1, WP_075694013.1, WP_075694046.1

Subsystem: Alanine and Aspartate Metabolism